Organism: Mus musculus (translated from human by orthology)

Regulation collected from pathway and interaction resources:
Binding partners, no direction known: [this gene product] [HINT, IntAct, Lit-BM-17; PMID 16343488, 19690166, 20102225, 23661758]; Hcfc1 [BioGRID, ELM, HINT, HPRD, HuRI, IntAct, LMPID, Lit-BM-17, SPIKE; PMID 10871379, 15705566, 18391022, 12235138]; Ralbp1 [HINT, HuRI, IntAct; PMID 33961781, 32296183]

Target: Crebzf
Identifier: Q91ZR3
Protein name: CREB/ATF bZIP transcription factor